Pathway: tirofiban pharmacodynamics pathway
Species: Chinchilla lanigera
Database: Rat Genome Database Pathway Ontology annotations
Description: The pathway of tirofiban-interaction and of the biochemical or physiological responses to drug. Tirofiban is a reversible inhibitor of glycoprotein IIb/IIIa. Genetic variations can cause differences in the response of the organism to the drug.
Identifier: PW:0001744
Parent terms: is a tirofiban drug pathway
Evidence codes: ISO sequence orthology

Genes annotated directly (2):
- Itga2b (integrin subunit alpha 2b): ISO from SMPDB
- Itgb3 (integrin subunit beta 3): ISO from SMPDB
